Protein lipoylation via exogenous pathway in Furculomyces boomerangus

Class: Protein modification. Proteins placed by automatic annotation (unreviewed entries).

Member: 3-methyl-2-oxobutanoate dehydrogenase (2-methylpropanoyl-transferring) (EC 1.2.4.4). Genes: BB559_002241 (A0A2T9YX16)
  N(6)-[(R)-lipoyl]-L-lysyl-[protein] + 3-methyl-2-oxobutanoate + H(+) = N(6)-[(R)-S(8)-2-methylpropanoyldihydrolipoyl]-L-lysyl-[protein] + CO2 [RHEA:13457]
